Protein homeostasis > ubiquitin-proteasome system > ubiquitin-fold protein conjugation > Cullin-based ubiquitylation complexes > SKP1-CUL1-FBX (SCF) E3 ubiquitin ligase complexes > F-BOX substrate adaptor activities > substrate adaptor (EDL)
Magnolia biondii, MapMan bin assignment (PLAZA 5.0)

Identifier: 19.2.2.8.1.4.2
Parent bin: Protein homeostasis > ubiquitin-proteasome system > ubiquitin-fold protein conjugation > Cullin-based ubiquitylation complexes > SKP1-CUL1-FBX (SCF) E3 ubiquitin ligase complexes > F-BOX substrate adaptor activities

Genes assigned to this bin (1):
- MBI19_g03949_MAGBIO
